Beta-carotene biosynthesis in Erysiphe necator

Class: Carotenoid biosynthesis. Proteins placed by automatic annotation (unreviewed entries).

Member: lycopene beta-cyclase (EC 5.5.1.19); 15-cis-phytoene synthase (EC 2.5.1.32). Genes: EV44_g6492 (A0A0B1P5L5)
  gamma-carotene = all-trans-beta-carotene [RHEA:32239]
  all-trans-lycopene = gamma-carotene [RHEA:32219]
  2 (2E,6E,10E)-geranylgeranyl diphosphate = 15-cis-phytoene + 2 diphosphate [RHEA:34475]
